Tartrate degradation in Endobacterium cereale

Class: Carbohydrate acid metabolism. Proteins placed by automatic annotation (unreviewed entries).

Sub-pathway: 2-hydroxy-3-oxosuccinate from L-tartrate
Step 1 of 1: tartrate dehydrogenase (EC 1.1.1.93); D-malate dehydrogenase (decarboxylating) (EC 1.1.1.83); tartrate decarboxylase (EC 4.1.1.73). Genes: GAO09_13380 (A0A6A8A8G0)
  tartrate + NAD(+) = 2-hydroxy-3-oxosuccinate + NADH + H(+) [RHEA:18853]
  (R)-malate + NAD(+) = pyruvate + CO2 + NADH [RHEA:18365]
  (2R,3R)-tartrate + NAD(+) = 2-hydroxy-3-oxosuccinate + NADH + H(+) [RHEA:15209]
  (2R,3R)-tartrate + H(+) = (R)-glycerate + CO2 [RHEA:13317]
  (2R,3S)-tartrate + NAD(+) = 2-hydroxy-3-oxosuccinate + NADH + H(+) [RHEA:16457]
